Organism: Macaca mulatta

Receptors in cell-cell communication lists:
CD44: listed by ConnectomeDB2025; inferred from the human pair; PMID 10950950
ITGB1: listed by ConnectomeDB2025; inferred from the human pair; PMID 11805102
SELP: listed by ConnectomeDB2025; inferred from the human pair; PMID 10950950
TLR2 (Toll-like receptor 2): listed by ConnectomeDB2025; inferred from the human pair; PMID 19122641

Ligand: VCAN